Organism: Actinopolyspora xinjiangensis. Proteins placed by automatic annotation (unreviewed entries).

Sub-pathway: AMP from IMP
Step 1 of 2: adenylosuccinate synthase (EC 6.3.4.4). Genes: purA (SAMN04487905_109235, A0A1H0VU53)
  IMP + L-aspartate + GTP = N(6)-(1,2-dicarboxyethyl)-AMP + GDP + phosphate + 2 H(+) [RHEA:15753]
Step 2 of 2: adenylosuccinate lyase (EC 4.3.2.2). Genes: SAMN04487905_109223 (A0A1H0VTT7)
  N(6)-(1,2-dicarboxyethyl)-AMP = fumarate + AMP [RHEA:16853]
  (2S)-2-[5-amino-1-(5-phospho-beta-D-ribosyl)imidazole-4-carboxamido]succinate = 5-amino-1-(5-phospho-beta-D-ribosyl)imidazole-4-carboxamide + fumarate [RHEA:23920]

Pathway: AMP biosynthesis via de novo pathway (purine metabolism) in Actinopolyspora xinjiangensis.
